alpha-Linolenic acid metabolism - Roseivivax sp. THAF197b
KEGG pathway rot00592
Organism: Roseivivax sp. THAF197b (Prokaryotes > Bacteria > Alphaproteobacteria > Roseivivax)
Derived from the reference map by orthology, which does not show that the pathway is active here.
Class: Metabolism > Lipid metabolism

Reactions:
- 3-Oxo-OPC8-CoA => OPC6-CoA. OPC6-CoA + Acetyl-CoA <=> CoA + 3-Oxo-OPC8-CoA (R07891, EC 2.3.1.16). Catalysed by acetyl-CoA acyltransferase: fadA1 (FIV09_02790).
- 3-Oxo-OPC6-CoA => OPC4-CoA. OPC4-CoA + Acetyl-CoA <=> CoA + 3-Oxo-OPC6-CoA (R07895, EC 2.3.1.16). Catalysed by acetyl-CoA acyltransferase: fadA1.
- 3-Oxo-OPC4-CoA => (+)-7-Isojasmonic acid CoA. (+)-7-Isojasmonic acid CoA + Acetyl-CoA <=> CoA + 3-Oxo-OPC4-CoA (R07899, EC 2.3.1.16). Catalysed by acetyl-CoA acyltransferase: fadA1.
